Oxidative phosphorylation in Peteryoungia glycinendophytica

Class: Energy metabolism. Proteins placed by automatic annotation (unreviewed entries).

Member: cytochrome-c oxidase (EC 7.1.1.9). Genes: ccoN (FJQ55_10600, A0A504U9P6), ctaD (FJQ55_20800, A0A504UK28), ctaD (FJQ55_04820, A0A504UM69)
  4 Fe(II)-[cytochrome c] + O2 + 8 H(+)(in) = 4 Fe(III)-[cytochrome c] + 2 H2O + 4 H(+)(out) [RHEA:11436]
Other members. Genes: ccoP (FJQ55_10585, A0A504UQZ7)
